Protein translocation > peroxisome > importomer translocation system > receptor polyubiquitination system > component Pex10
Cenchrus purpureus, MapMan bin assignment (PLAZA 5.0)

Identifier: 23.4.1.4.2
Parent bin: Protein translocation > peroxisome > importomer translocation system > receptor polyubiquitination system

Genes assigned to this bin (3):
- GWHGAORA006343
- GWHGAORA049527
- GWHGAORA064025
